Ornithine biosynthesis

Organism: Malus domestica
Source: Plant Reactome R-MDO-1119539; GO: L-ornithine biosynthetic process (GO:0006592)

Inferred computationally, by protein orthology, from the curated rice pathway; names of forms and residue numbers follow that pathway's proteins.

Part of: Amino acid biosynthesis

Steps in order:

1. L-Glu converts to NAcGlu
Inputs: L-Glu + Ac-CoA
Outputs: NAcGlu + CoA-SH
Compartment: plastid stroma
Catalyst: Homologues of Aminoacid-N-acetyltransferase, L-glutamate N-acetyltransferase activity, acting on acetyl-CoA as donor (EC 2.3.1.1)
Where:
  L-Glu = L-glutamate(1-)
  Ac-CoA = acetyl-CoA(4-)
  NAcGlu = N-acetyl-L-glutamic acid
  CoA-SH = coenzyme A(4-)
  Homologues of Aminoacid-N-acetyltransferase = any of MD02G0159900, MD15G0259600
Next: step 2

2. Conversion of NAcGlu to N-acetylglutamyl phosphate
Inputs: NAcGlu + ATP
Outputs: N-acetylglutamyl-phosphate + ADP
Compartment: plastid stroma
Catalyst: LOC103410829, acetylglutamate kinase activity (EC 2.7.2.8)
Where:
  N-acetylglutamyl-phosphate = N-acetyl-L-gamma-glutamyl phosphate
Next: step 3

3. Conversion of N-acetylglutamyl phosphate to N-acetyl-L-glutamate-5-semialdehyde
Inputs: N-acetylglutamyl-phosphate + NADPH
Outputs: N-acetyl-L-glutamate 5-semialdehyde + NADP+ + Pi
Compartment: plastid stroma
Catalyst: LOC103402280, N-acetyl-gamma-glutamyl-phosphate reductase (NADP+) activity (EC 1.2.1.38)
Where:
  N-acetyl-L-glutamate 5-semialdehyde = 2-acetamido-5-oxopentanoic acid
Next: step 4

4. Conversion of L-Glu to N-acetyl-L-ornithine
Inputs: L-Glu + N-acetyl-L-glutamate 5-semialdehyde
Outputs: N-acetyl-L-ornithine + 2OG
Compartment: plastid stroma
Catalyst: Homologues of acetylornithine transaminase, aspartate-semialdehyde dehydrogenase (NADP+) activity (EC 1.2.1.11)
Where:
  N-acetyl-L-ornithine = N(2)-acetyl-L-ornithine
  2OG = 2-oxoglutarate(2-)
  Homologues of acetylornithine transaminase = any of LOC103445805, MD06G0006900, LOC103453392, MD05G0186200, LOC103435413
Next: step 5
Leads on, in another pathway, to: Synthesis of L-Ornithine catalyzed by acetyltransferase (in Arginine biosynthesis)

5. Synthesis of L-Ornithine catalyzed by deacetylase
Inputs: N-acetyl-L-ornithine + H2O
Outputs: L-Orn + CH3COO-
Compartment: plastid stroma
Catalyst: Homologues of Acetylornithine deacetylase, acetylornithine deacetylase activity (EC 3.5.1.16)
Where:
  L-Orn = L-ornithinium(1+)
  CH3COO- = acetic acid
  Homologues of Acetylornithine deacetylase = any of MD06G0027600, LOC103403998, LOC103436887

Genes (12): LOC103402280, LOC103403998, LOC103410829, LOC103435413, LOC103436887, LOC103445805, LOC103453392, MD02G0159900, MD05G0186200, MD06G0006900, MD06G0027600, MD15G0259600